Complex: Predicted complex CABLES1-DDX60L-DZIP1-GALNT3 and others
Organism: Homo sapiens
Complex Portal accession: CPX-24332

Components:
1. PTPN13 (Tyrosine-protein phosphatase non-receptor type 13, UniProt Q12923)
2. GALNT3 (Polypeptide N-acetylgalactosaminyltransferase 3, UniProt Q14435)
3. DDX60L (Probable ATP-dependent RNA helicase DDX60-like, UniProt Q5H9U9)
4. DZIP1 (Cilium assembly protein DZIP1, UniProt Q86YF9)
5. ZCCHC10 (Zinc finger CCHC domain-containing protein 10, UniProt Q8TBK6)
6. CABLES1 (CDK5 and ABL1 enzyme substrate 1, UniProt Q8TDN4)
7. SENP7 (Sentrin-specific protease 7, UniProt Q9BQF6)

hu.MAP: huMAP3_08490.1
Evidence: machine learning method evidence used in automatic assertion (ECO:0008004)